Coenzyme A biosynthesis in Paraburkholderia antibiotica

Class: Cofactor biosynthesis. Proteins placed by automatic annotation (unreviewed entries).

Sub-pathway: CoA from (R)-pantothenate
Step 1 of 5: pantothenate kinase (EC 2.7.1.33). Genes: coaX (HHL14_20780, A0A7X9X897)
  (R)-pantothenate + ATP = (R)-4'-phosphopantothenate + ADP + H(+) [RHEA:16373]
Step 3 of 5: phosphopantothenoylcysteine decarboxylase (EC 4.1.1.36); phosphopantothenate--cysteine ligase (CTP) (EC 6.3.2.5). Genes: coaBC (HHL14_00275, A0A7X9X0X6)
  N-[(R)-4-phosphopantothenoyl]-L-cysteine + H(+) = (R)-4'-phosphopantetheine + CO2 [RHEA:16793]
  (R)-4'-phosphopantothenate + L-cysteine + CTP = N-[(R)-4-phosphopantothenoyl]-L-cysteine + CMP + diphosphate + H(+) [RHEA:19397]
Step 4 of 5: pantetheine-phosphate adenylyltransferase (EC 2.7.7.3). Genes: coaD (HHL14_20400, A0A7X9X8V8)
  (R)-4'-phosphopantetheine + ATP + H(+) = 3'-dephospho-CoA + diphosphate [RHEA:19801]
Step 5 of 5: dephospho-CoA kinase (EC 2.7.1.24). Genes: coaE (HHL14_30630, A0A7Y0A292)
  3'-dephospho-CoA + ATP = ADP + CoA + H(+) [RHEA:18245]
